L-glutamate biosynthesis via GLT pathway in Furculomyces boomerangus

Class: Amino-acid biosynthesis. Proteins placed by automatic annotation (unreviewed entries).

Sub-pathway: L-glutamate from 2-oxoglutarate and L-glutamine (NAD(+) route)
Step 1 of 1: glutamate synthase (NADH) (EC 1.4.1.14). Genes: BB559_003634 (A0A2T9YK43)
  2 L-glutamate + NAD(+) = L-glutamine + 2-oxoglutarate + NADH + H(+) [RHEA:13753]
